Selenocysteinyl-tRNA(Sec) biosynthesis in Brevibacterium marinum

Class: Aminoacyl-tRNA biosynthesis. Proteins placed by automatic annotation (unreviewed entries).

Sub-pathway: L-seryl-tRNA(Sec) from L-serine and tRNA(Sec)
Step 1 of 1: serine--tRNA ligase (EC 6.1.1.11). Genes: serS (BKA07_001100, A0A846RXA0)
  tRNA(Ser) + L-serine + ATP = L-seryl-tRNA(Ser) + AMP + diphosphate + H(+) [RHEA:12292]
  tRNA(Sec) + L-serine + ATP = L-seryl-tRNA(Sec) + AMP + diphosphate + H(+) [RHEA:42580]

Sub-pathway: selenocysteinyl-tRNA(Sec) from L-seryl-tRNA(Sec) (bacterial route)
Step 1 of 1: L-seryl-tRNA(Sec) selenium transferase (EC 2.9.1.1). Genes: selA (BKA07_000725, A0A846RX62)
  L-seryl-tRNA(Sec) + selenophosphate + H(+) = L-selenocysteinyl-tRNA(Sec) + phosphate [RHEA:22728]
